A6HFI9
Organism: Rattus norvegicus (translated from human by orthology)
Identifier: A6HFI9

Regulation collected from pathway and interaction resources:
A6IWH5 acts on A6HFI9 [HPRD, PhosphoPoint, SPIKE; PMID 9753452, 16713569]
Grk2 acts on A6HFI9 [HPRD, PhosphoPoint, SPIKE; PMID 12507501, 16713569]
Grk5 acts on A6HFI9 [HPRD, PhosphoPoint, SPIKE; PMID 12507501, 16713569]
Grk6 acts on A6HFI9 [HPRD, PhosphoPoint, SPIKE; PMID 12507501, 16713569]
A6HIU8 represses transcription of A6HFI9 [ExTRI, NTNU.Curated; PMID 21408158]
Rbpj induces transcription of A6HFI9 [TFactS; PMID 15979417]
Binding partners, no direction known: Cav1 [HPRD, SPIKE; PMID 12507501, 16713569]